Organism: Rattus norvegicus (translated from human by orthology)
Evidence: text mining, prediction, high-throughput screens or automatic expansion of pathway diagrams; not curated as such by hand

Text-mined or predicted regulation:
1. Prkcb (Protein kinase C beta type) acts on [this gene product] [NetworKIN; PMID 17570479]
2. Fos (Protein c-Fos) regulates transcription of [this gene product] [PAZAR, DoRothEA confidence D; PMID 20139302]
3. Transcription factors without a cited paper, each regulates transcription of [this gene product]: A0A8I5ZJF5, A0A8I5ZRK7, A0A8I5ZY95, A6HTZ6, A6JIQ4, Bcl6, Cebpz, Creb3l1, Crem, E2f6, Esr2, Etv1, Fli1, Foxm1, Irf2, Irf3, Klf1, Klf5, Maz, Myc, Mynn, Nfyb, Nr5a2, Nrf1, Pax5, Prdm14, Rara, Smad1, Smad5, Sox9, Tbp, Tfap2a, Zeb1, Zfx [ReMap, DoRothEA confidence D]; A0A8I5ZMQ8, A6IHU9, Ets1, Gata3, Hnf4a, Tfap2c, Zfp263 [PAZAR, DoRothEA confidence D]; Arid3a [ARACNe-GTEx, ReMap, DoRothEA confidence C]; E2f4, Spi1 [ARACNe-GTEx, PAZAR, DoRothEA confidence D]; Egr1 [PAZAR, ReMap, DoRothEA confidence B]; Nfya [ENCODE-proximal, ReMap, DoRothEA confidence D]

Target: Grk6
Identifier: F1LNP2